Carbohydrate metabolism > oligosaccharide metabolism > galactinol synthase
Solanum lycopersicum, MapMan bin assignment (PLAZA 5.0)

Identifier: 3.4.1
Parent bin: Carbohydrate metabolism > oligosaccharide metabolism

Genes assigned to this bin (4):
- GolS-1 (UDP-galactose:myo-inositol galactosyltransferase)
- GolS2 (galactinol synthase)
- LOC101244339 (galactinol synthase 2-like)
- LOC101261450 (galactinol synthase 1)
